Selenocysteinyl-tRNA(Sec) biosynthesis in Roseateles aquatilis

Class: Aminoacyl-tRNA biosynthesis. Proteins placed by automatic annotation (unreviewed entries).

Sub-pathway: L-seryl-tRNA(Sec) from L-serine and tRNA(Sec)
Step 1 of 1: serine--tRNA ligase (EC 6.1.1.11). Genes: serS (CDN99_01610, A0A246JKS9)
  tRNA(Sec) + L-serine + ATP = L-seryl-tRNA(Sec) + AMP + diphosphate + H(+) [RHEA:42580]
  tRNA(Ser) + L-serine + ATP = L-seryl-tRNA(Ser) + AMP + diphosphate + H(+) [RHEA:12292]

Sub-pathway: selenocysteinyl-tRNA(Sec) from L-seryl-tRNA(Sec) (bacterial route)
Step 1 of 1: L-seryl-tRNA(Sec) selenium transferase (EC 2.9.1.1). Genes: selA (CDN99_09505, A0A246JG37)
  L-seryl-tRNA(Sec) + selenophosphate + H(+) = L-selenocysteinyl-tRNA(Sec) + phosphate [RHEA:22728]
